Organism: Asparagus officinalis
Source: MapMan bin assignment (PLAZA 5.0)

Methyl-tetrahydrofolate-dependent synthase (3):
evm.TU.AsparagusV1_03.467.V1.1, evm.TU.AsparagusV1_05.1688.V1.1, evm.TU.AsparagusV1_07.3340.V1.1

MapMan bin: Amino acid metabolism > biosynthesis > aspartate family > aspartate-derived amino acids > methionine > L-homocysteine S-methyltransferase activities
Identifier: 4.1.2.2.6.2
Parent bin: Amino acid metabolism > biosynthesis > aspartate family > aspartate-derived amino acids > methionine
Child terms with annotated genes: Amino acid metabolism > biosynthesis > aspartate family > aspartate-derived amino acids > methionine > L-homocysteine S-methyltransferase activities > methyl-tetrahydrofolate-dependent methionine synthase (3)
